Tetrahydrofolate interconversion in Chryseotalea sanaruensis

Class: One-carbon metabolism. Proteins placed by automatic annotation (unreviewed entries).

Member: glycine hydroxymethyltransferase (EC 2.1.2.1). Genes: glyA (SanaruYs_13320, A0A401U894)
  (6R)-5,10-methylene-5,6,7,8-tetrahydrofolate + glycine + H2O = (6S)-5,6,7,8-tetrahydrofolate + L-serine [RHEA:15481]
Member: methylenetetrahydrofolate reductase (NADH) (EC 1.5.1.54); methylenetetrahydrofolate reductase [NAD(P)H] (EC 1.5.1.20). Genes: SanaruYs_02160 (A0A401U524)
  (6S)-5-methyl-5,6,7,8-tetrahydrofolate + NAD(+) = (6R)-5,10-methylene-5,6,7,8-tetrahydrofolate + NADH + H(+) [RHEA:19821]
Member: methylenetetrahydrofolate dehydrogenase (NADP(+)) (EC 1.5.1.5); methenyltetrahydrofolate cyclohydrolase (EC 3.5.4.9). Genes: folD (SanaruYs_24620, A0A401UBE5)
  (6R)-5,10-methylene-5,6,7,8-tetrahydrofolate + NADP(+) = (6R)-5,10-methenyltetrahydrofolate + NADPH [RHEA:22812]
  (6R)-5,10-methenyltetrahydrofolate + H2O = (6R)-10-formyltetrahydrofolate + H(+) [RHEA:23700]
